Monobactam biosynthesis - Acidobacterium capsulatum
KEGG pathway aca00261
Organism: Acidobacterium capsulatum (Prokaryotes > Bacteria > Acidobacteriota > Acidobacterium)
Derived from the reference map by orthology, which does not show that the pathway is active here.
Class: Metabolism > Biosynthesis of other secondary metabolites

[Reactions]
  L-Aspartate => 4-Phospho-L-aspartate. ATP + L-Aspartate <=> ADP + 4-Phospho-L-aspartate (R00480, EC 2.7.2.4). Catalysed by aspartate kinase: ACP_1464.
  Sulfate => Adenylyl sulfate. ATP + Sulfate <=> Diphosphate + Adenylyl sulfate (R00529, EC 2.7.7.4). Catalysed by sulfate adenylyltransferase subunit 1: cysN (ACP_1804); sulfate adenylyltransferase subunit 2: cysD (ACP_1805).
  Pyruvate + L-Aspartate 4-semialdehyde => (2S,4S)-4-Hydroxy-2,3,4,5-tetrahydrodipicolinate. L-Aspartate 4-semialdehyde + Pyruvate <=> (2S,4S)-4-Hydroxy-2,3,4,5-tetrahydrodipicolinate + H2O (R10147, EC 4.3.3.7). Catalysed by 4-hydroxy-tetrahydrodipicolinate synthase: dapA1 (ACP_1467).
  (2S,4S)-4-Hydroxy-2,3,4,5-tetrahydrodipicolinate => 2,3,4,5-Tetrahydrodipicolinate. 2,3,4,5-Tetrahydrodipicolinate + NAD+ + H2O <=> (2S,4S)-4-Hydroxy-2,3,4,5-tetrahydrodipicolinate + NADH + H+ (R04198, EC 1.17.1.8). Catalysed by 4-hydroxy-tetrahydrodipicolinate reductase: dapB (ACP_1466).
  (2S,4S)-4-Hydroxy-2,3,4,5-tetrahydrodipicolinate => 2,3,4,5-Tetrahydrodipicolinate. 2,3,4,5-Tetrahydrodipicolinate + NADP+ + H2O <=> (2S,4S)-4-Hydroxy-2,3,4,5-tetrahydrodipicolinate + NADPH + H+ (R04199, EC 1.17.1.8). Catalysed by 4-hydroxy-tetrahydrodipicolinate reductase: dapB.

[Other genes on the map]
  ACP_1016: Semialdehyde dehydrogenase, NAD binding domain protein [K00133; EC 1.2.1.11]
  asd (ACP_1463): aspartate-semialdehyde dehydrogenase [K00133; EC 1.2.1.11]
